MapMan bin: DNA damage response > nonhomologous end-joining (NHEJ) repair > LIG4-XRCC4 ligase complex
Species: Citrus clementina
Database: MapMan bin assignment (PLAZA 5.0)
Identifier: 14.4.3
Parent bin: DNA damage response > nonhomologous end-joining (NHEJ) repair
Child terms with annotated genes: DNA damage response > nonhomologous end-joining (NHEJ) repair > LIG4-XRCC4 ligase complex > DNA ligase component LIG4 (1); DNA damage response > nonhomologous end-joining (NHEJ) repair > LIG4-XRCC4 ligase complex > component XRCC4 (3)

DNA damage response > nonhomologous end-joining (NHEJ) repair > LIG4-XRCC4 ligase complex > DNA ligase component LIG4 (1):
LOC18056109

DNA damage response > nonhomologous end-joining (NHEJ) repair > LIG4-XRCC4 ligase complex > component XRCC4 (3):
- LOC18032388 (DNA repair protein XRCC4)
- LOC18032283 (DNA repair protein XRCC4)
- LOC18032386 (DNA repair protein XRCC4)
